Acarbose and validamycin biosynthesis - Methanobacterium formicicum BRM9
KEGG pathway mfc00525
Organism: Methanobacterium formicicum BRM9 (Prokaryotes > Archaea > Methanobacteriota > Methanobacterium)
Genes are placed on KEGG's reference pathway by orthology. The organism may not use every step.
Class: Metabolism > Biosynthesis of other secondary metabolites

Reactions
  D-Glucose 1-phosphate => dTDP-glucose. dTTP + D-Glucose 1-phosphate <=> Diphosphate + dTDP-glucose (R02328, EC 2.7.7.24). Catalysed by glucose-1-phosphate thymidylyltransferase: rfbA (BRM9_1001); UDP-N-acetylglucosamine diphosphorylase / glucose-1-phosphate thymidylyltransferase / UDP-N-acetylgalactosamine diphosphorylase / glucosamine-1-phosphate N-acetyltransferase / galactosamine-1-phosphate N-acetyltransferase: glmU (BRM9_1856).
  dTDP-glucose => dTDP-4-oxo-6-deoxy-D-glucose. dTDP-glucose <=> dTDP-4-oxo-6-deoxy-D-glucose + H2O (R06513, EC 4.2.1.46). Catalysed by dTDP-glucose 4,6-dehydratase: rfbB (BRM9_1967).
